One subsystem of EMBL GEMs Deinococcus deserti VCD115, a genome-scale metabolic model of Deinococcus deserti VCD115: 25 reactions and 10 genes.
The model file names no subsystems; reactions are grouped by the subsystem or pathway that their identifiers have in BiGG, VMH, KEGG or MetaCyc, so a group may be only a fragment of its pathway.

reaction | equation | compartment | EC | gene rule | PMID
Murein D,D-endopeptidase (murein5px4p) (periplasm) | H2O + Two disacharide linked murein units, pentapeptide crosslinked tetrapeptide (A2pm->D-ala) (middle of chain) → Two linked disacharide pentapeptide and tetrapeptide murein units (uncrosslinked, middle of chain) | periplasm | - | WP_012694054.1 | -
Murein D,D-endopeptidase (murein4px4px4p) (periplasm) | H2O + Three disacharide linked murein units (tetrapeptide crosslinked tetrapeptide (A2pm->D-ala) & tetrapeptide corsslinked tetrapeptide (A2pm->D-ala)) (middle of chain) → Three disacharide linked murein units (tetrapeptide crosslinked tetrapeptide (A2pm->D-ala), one uncrosslinked tetrapaptide) (middle of chain) | periplasm | - | WP_012694054.1 | -
Murein lytic transglycosylase (murein4px4p4p) (periplasm) | Three disacharide linked murein units (tetrapeptide crosslinked tetrapeptide (A2pm->D-ala), one uncrosslinked tetrapaptide) (middle of chain) → N-Acetyl-D-glucosamine(anhydrous)N-Acetylmuramyl-tetrapeptide + Two disacharide linked murein units, tetrapeptide corsslinked tetrapeptide (A2pm->D-ala) (middle of chain) | periplasm | - | - | -
N-Acetyl-D-glucosamine(anhydrous)N-Acetylmuramyl-tetrapeptide amidase (periplasm) | N-Acetyl-D-glucosamine(anhydrous)N-Acetylmuramyl-tetrapeptide + H2O → L-alanine-D-glutamate-meso-2,6-diaminoheptanedioate-D-alanine + N-Acetyl-D-glucosamine(anhydrous)N-Acetylmuramic acid | periplasm | - | WP_012693792.1 or WP_083764302.1 | -
Tetrapeptide (LalaDgluMdapDala) transport via ABC system (periplasm) | ATP [cytosol] + H2O [cytosol] + L-alanine-D-glutamate-meso-2,6-diaminoheptanedioate-D-alanine [periplasm] → L-alanine-D-glutamate-meso-2,6-diaminoheptanedioate-D-alanine [cytosol] + ADP [cytosol] + H+ [cytosol] + Phosphate [cytosol] | several | - | - | -
Tetrapeptide L,D-carboxypeptidase | L-alanine-D-glutamate-meso-2,6-diaminoheptanedioate-D-alanine + H2O → L-alanine-D-glutamate-meso-2,6-diaminoheptanedioate + D-Alanine | cytosol | - | WP_012694320.1 | -
UDP-N-acetylmuramate:L-alanyl-gamma-D-glutamyl-meso-diaminopimelate ligase | L-alanine-D-glutamate-meso-2,6-diaminoheptanedioate + ATP + UDP-N-acetylmuramate → ADP + H+ + Phosphate + UDP-N-acetylmuramoyl-L-alanyl-D-gamma-glutamyl-meso-2,6-diaminopimelate | cytosol | - | - | -
GlcNAc-anhMurNAc tetrapeptide transport in via proton symport (periplasm) | N-Acetyl-D-glucosamine(anhydrous)N-Acetylmuramyl-tetrapeptide [periplasm] + H+ [periplasm] → N-Acetyl-D-glucosamine(anhydrous)N-Acetylmuramyl-tetrapeptide [cytosol] + H+ [cytosol] | several | - | - | -
N-Acetyl-D-glucosamine(anhydrous)N-Acetylmuramyl-tetrapeptide amidase | N-Acetyl-D-glucosamine(anhydrous)N-Acetylmuramyl-tetrapeptide + H2O → L-alanine-D-glutamate-meso-2,6-diaminoheptanedioate-D-alanine + N-Acetyl-D-glucosamine(anhydrous)N-Acetylmuramic acid | cytosol | - | WP_012693792.1 or WP_083764302.1 | -
N-Acetyl-D-glucosamine(anhydrous)N-Acetylmuramyl beta -1,4-N-acetylglucosaminidase | N-Acetyl-D-glucosamine(anhydrous)N-Acetylmuramic acid + H2O → N-Acetyl-D-glucosamine + 1,6-anhydrous-N-Acetylmuramate | cytosol | - | WP_012693034.1 | -
N-acetylglucosamine kinase | N-Acetyl-D-glucosamine + ATP → N-Acetyl-D-glucosamine 6-phosphate + ADP + H+ | cytosol | 2.7.1.59 | - | -
1,6-anhydrous-N-Acetylmuramate kinase | 1,6-anhydrous-N-Acetylmuramate + ATP + H2O → N-acetylmuramate 6-phosphate + ADP + H+ | cytosol | - | WP_012695159.1 | -
N-Acetyl-D-glucosamine(anhydrous)N-Acetylmuramyl-tetrapeptide L,D-carboxypeptidase | N-Acetyl-D-glucosamine(anhydrous)N-Acetylmuramyl-tetrapeptide + H2O → D-Alanine + N-Acetyl-D-glucosamine(anhydrous)N-Acetylmuramyl-tripeptide | cytosol | - | WP_012694320.1 | -
N-Acetyl-D-glucosamine(anhydrous)N-Acetylmuramyl-tripeptide amidase | N-Acetyl-D-glucosamine(anhydrous)N-Acetylmuramyl-tripeptide + H2O → L-alanine-D-glutamate-meso-2,6-diaminoheptanedioate + N-Acetyl-D-glucosamine(anhydrous)N-Acetylmuramic acid | cytosol | - | WP_012693792.1 or WP_083764302.1 | -
N-Acetyl-D-glucosamine(anhydrous)N-Acetylmuramyl-tripeptide beta -1,4-N-acetylglucosaminidase | N-Acetyl-D-glucosamine(anhydrous)N-Acetylmuramyl-tripeptide + H2O → N-Acetyl-D-glucosamine + 1,6-anhydrous-N-Acetylmuramyl-tripeptide | cytosol | - | WP_012693034.1 | -
Anhydrous-N-Acetylmuramyl-tripeptide amidase | 1,6-anhydrous-N-Acetylmuramyl-tripeptide + H2O → L-alanine-D-glutamate-meso-2,6-diaminoheptanedioate + 1,6-anhydrous-N-Acetylmuramate | cytosol | - | WP_012693792.1 or WP_083764302.1 | -
N-Acetyl-D-glucosamine(anhydrous)N-Acetylmuramyl-tetrapeptide beta -1,4-N-acetylglucosaminidase | N-Acetyl-D-glucosamine(anhydrous)N-Acetylmuramyl-tetrapeptide + H2O → N-Acetyl-D-glucosamine + 1,6-anhydrous-N-Acetylmuramyl-tetrapeptide | cytosol | - | WP_012693034.1 | -
Anhydrous-N-Acetylmuramyl-tetrapeptide amidase | 1,6-anhydrous-N-Acetylmuramyl-tetrapeptide + H2O → L-alanine-D-glutamate-meso-2,6-diaminoheptanedioate-D-alanine + 1,6-anhydrous-N-Acetylmuramate | cytosol | - | WP_012693792.1 or WP_083764302.1 | -
Anhydrous-N-Acetylmuramyl-tetrapeptide L,D-carboxypeptidase | 1,6-anhydrous-N-Acetylmuramyl-tetrapeptide + H2O → D-Alanine + 1,6-anhydrous-N-Acetylmuramyl-tripeptide | cytosol | - | WP_012694320.1 | -
Murein D,D-endopeptidase (murein4px4p) (periplasm) | H2O + Two disacharide linked murein units, tetrapeptide corsslinked tetrapeptide (A2pm->D-ala) (middle of chain) → Two linked disacharide tetrapeptide murein units (uncrosslinked, middle of chain) | periplasm | - | WP_012694054.1 | -
Murein lytic transglycosylase (murein4p4p) (periplasm) | Two linked disacharide tetrapeptide murein units (uncrosslinked, middle of chain) → 2 N-Acetyl-D-glucosamine(anhydrous)N-Acetylmuramyl-tetrapeptide | periplasm | - | - | -
Murein L,D-endopeptidase (murein5px3p) (periplasm) | H2O + Two disacharide linked murein units, pentapeptide corsslinked tripeptide (A2pm->A2pm) (middle of chain) → Two linked disacharide pentapeptide and tripeptide murein units (uncrosslinked, middle of chain) | periplasm | - | WP_012692980.1 or WP_012693344.1 or WP_012694399.1 or WP_012694448.1 | -
Murein lytic transglycosylase (murein4p3p) (periplasm) | Two linked disacharide tetrapeptide and tripeptide murein units (uncrosslinked, middle of chain) → N-Acetyl-D-glucosamine(anhydrous)N-Acetylmuramyl-tripeptide + N-Acetyl-D-glucosamine(anhydrous)N-Acetylmuramyl-tetrapeptide | periplasm | - | - | -
N-Acetyl-D-glucosamine(anhydrous)N-Acetylmuramyl-tripeptide amidase (periplasm) | N-Acetyl-D-glucosamine(anhydrous)N-Acetylmuramyl-tripeptide + H2O → L-alanine-D-glutamate-meso-2,6-diaminoheptanedioate + N-Acetyl-D-glucosamine(anhydrous)N-Acetylmuramic acid | periplasm | - | WP_012693792.1 or WP_083764302.1 | -
Tripeptide (LalaDgluMdap) transport via ABC system (periplasm) | ATP [cytosol] + H2O [cytosol] + L-alanine-D-glutamate-meso-2,6-diaminoheptanedioate [periplasm] → L-alanine-D-glutamate-meso-2,6-diaminoheptanedioate [cytosol] + ADP [cytosol] + H+ [cytosol] + Phosphate [cytosol] | several | - | - | -

Subsystem: Murein Recycling